Pathway: Aminoacyl-tRNA biosynthesis - Hyphococcus formosus
KEGG pathway hfo00970
Organism: Hyphococcus formosus (Prokaryotes > Bacteria > Alphaproteobacteria > Hyphococcus)
Projected from a reference pathway through KEGG orthologs, so not all of it need apply to this organism.
Only part of this genome's gene assignments is listed here.
Class: Genetic Information Processing > Translation

## Reactions
L-Tyrosine => L-Tyrosyl-tRNA(Tyr). ATP + L-Tyrosine + tRNA(Tyr) <=> AMP + Diphosphate + L-Tyrosyl-tRNA(Tyr) (R02918, EC 6.1.1.1). Catalysed by tyrosyl-tRNA synthetase: tyrS (ABFZ83_01605).
L-Alanine => L-Alanyl-tRNA. ATP + L-Alanine + tRNA(Ala) <=> AMP + Diphosphate + L-Alanyl-tRNA (R03038, EC 6.1.1.7). Catalysed by alanyl-tRNA synthetase: alaS (ABFZ83_01030).
L-Arginine => L-Arginyl-tRNA(Arg). ATP + L-Arginine + tRNA(Arg) <=> AMP + Diphosphate + L-Arginyl-tRNA(Arg) (R03646, EC 6.1.1.19). Catalysed by arginyl-tRNA synthetase: argS (ABFZ83_05535).
L-Asparaginyl-tRNA(Asn) => L-Aspartyl-tRNA(Asn). L-Asparaginyl-tRNA(Asn) + L-Glutamate + Orthophosphate + ADP <=> L-Aspartyl-tRNA(Asn) + L-Glutamine + ATP + H2O (R04212, EC 6.3.5.6). Catalysed by aspartyl-tRNA(Asn)/glutamyl-tRNA(Gln) amidotransferase subunit A: gatA (ABFZ83_05455); aspartyl-tRNA(Asn)/glutamyl-tRNA(Gln) amidotransferase subunit B: gatB (ABFZ83_05440); aspartyl-tRNA(Asn)/glutamyl-tRNA(Gln) amidotransferase subunit C: gatC (ABFZ83_05460).
L-Cysteine => L-Cysteinyl-tRNA(Cys). ATP + L-Cysteine + tRNA(Cys) <=> AMP + Diphosphate + L-Cysteinyl-tRNA(Cys) (R03650, EC 6.1.1.16). Catalysed by cysteinyl-tRNA synthetase: cysS (ABFZ83_13770).
Glutaminyl-tRNA => L-Glutamyl-tRNA(Gln). Glutaminyl-tRNA + L-Glutamate + Orthophosphate + ADP <=> L-Glutamyl-tRNA(Gln) + L-Glutamine + ATP + H2O (R03905, EC 6.3.5.7). Catalysed by aspartyl-tRNA(Asn)/glutamyl-tRNA(Gln) amidotransferase subunit A: gatA; aspartyl-tRNA(Asn)/glutamyl-tRNA(Gln) amidotransferase subunit B: gatB; aspartyl-tRNA(Asn)/glutamyl-tRNA(Gln) amidotransferase subunit C: gatC.
Glycine => Glycyl-tRNA(Gly). ATP + Glycine + tRNA(Gly) <=> AMP + Diphosphate + Glycyl-tRNA(Gly) (R03654, EC 6.1.1.14). Catalysed by glycyl-tRNA synthetase beta chain: glyS (ABFZ83_00930).
L-Histidine => L-Histidyl-tRNA(His). ATP + L-Histidine + tRNA(His) <=> AMP + Diphosphate + L-Histidyl-tRNA(His) (R03655, EC 6.1.1.21). Catalysed by histidyl-tRNA synthetase: hisS (ABFZ83_14020).
L-Isoleucine => L-Isoleucyl-tRNA(Ile). ATP + L-Isoleucine + tRNA(Ile) <=> AMP + Diphosphate + L-Isoleucyl-tRNA(Ile) (R03656, EC 6.1.1.5). Catalysed by isoleucyl-tRNA synthetase: ileS (ABFZ83_11070).
L-Leucine => L-Leucyl-tRNA. ATP + L-Leucine + tRNA(Leu) <=> AMP + Diphosphate + L-Leucyl-tRNA (R03657, EC 6.1.1.4). Catalysed by leucyl-tRNA synthetase: leuS (ABFZ83_12055).
L-Methionine => L-Methionyl-tRNA. ATP + L-Methionine + tRNA(Met) <=> AMP + Diphosphate + L-Methionyl-tRNA (R03659, EC 6.1.1.10). Catalysed by methionyl-tRNA synthetase: metG (ABFZ83_03360).
L-Methionyl-tRNA + 10-Formyltetrahydrofolate <=> Tetrahydrofolate + N-Formylmethionyl-tRNA (R03940, EC 2.1.2.9). Catalysed by methionyl-tRNA formyltransferase: fmt (ABFZ83_12365).
L-Phenylalanine => L-Phenylalanyl-tRNA(Phe). ATP + L-Phenylalanine + tRNA(Phe) <=> AMP + Diphosphate + L-Phenylalanyl-tRNA(Phe) (R03660, EC 6.1.1.20). Catalysed by phenylalanyl-tRNA synthetase alpha chain: pheS (ABFZ83_13115); phenylalanyl-tRNA synthetase beta chain: pheT (ABFZ83_13120).
L-Proline => L-Prolyl-tRNA(Pro). ATP + L-Proline + tRNA(Pro) <=> AMP + Diphosphate + L-Prolyl-tRNA(Pro) (R03661, EC 6.1.1.15). Catalysed by prolyl-tRNA synthetase: proS (ABFZ83_04570).
L-Serine => L-Seryl-tRNA(Ser). ATP + L-Serine + tRNA(Ser) <=> AMP + Diphosphate + L-Seryl-tRNA(Ser) (R03662, EC 6.1.1.11). Catalysed by seryl-tRNA synthetase: serS (ABFZ83_06825).
L-Threonine => L-Threonyl-tRNA(Thr). ATP + L-Threonine + tRNA(Thr) <=> AMP + Diphosphate + L-Threonyl-tRNA(Thr) (R03663, EC 6.1.1.3). Catalysed by threonyl-tRNA synthetase: thrS (ABFZ83_11180).
L-Tryptophan => L-Tryptophanyl-tRNA(Trp). ATP + L-Tryptophan + tRNA(Trp) <=> AMP + Diphosphate + L-Tryptophanyl-tRNA(Trp) (R03664, EC 6.1.1.2). Catalysed by tryptophanyl-tRNA synthetase: trpS (ABFZ83_10440).
L-Aspartate => L-Aspartyl-tRNA(Asp). tRNA(Asp) + L-Aspartate + ATP <=> L-Aspartyl-tRNA(Asp) + Diphosphate + AMP (R05577, EC 6.1.1.12). Catalysed by aspartyl-tRNA synthetase: aspS (ABFZ83_05095).
L-Glutamate => L-Glutamyl-tRNA(Glu). tRNA(Glu) + L-Glutamate + ATP <=> L-Glutamyl-tRNA(Glu) + Diphosphate + AMP (R05578, EC 6.1.1.17). Catalysed by glutamyl-tRNA synthetase: gltX (ABFZ83_04140), gltX (ABFZ83_08665).
L-Serine => L-Seryl-tRNA(Sec). ATP + L-Serine + tRNA(Sec) <=> AMP + Diphosphate + L-Seryl-tRNA(Sec) (R08218, EC 6.1.1.11). Catalysed by seryl-tRNA synthetase: serS.
